Regulon: Tp1g34200 targets
Species: Thellungiella parvula
Database: PlantRegMap
Method: promoter motif matches that lie in conserved elements or pass the FunTFBS conservation filter

Targets with a functional binding site (FunTFBS) (31):
Tp6g13600, Tp4g13150, Tp6g14810, Tp5g28390, Tp6g05150, Tp7g22280, Tp5g10360, Tp4g29200, Tp3g22270, Tp4g06150, Tp7g21490, Tp1g21690, Tp1g06100, Tp7g20690, Tp3g02300, Tp6g32140, Tp3g06700, Tp5g29470, Tp4g29470, Tp3g03090, Tp4g15330, Tp6g13590, Tp5g28660, Tp7g20770, Tp3g16460,
Tp5g08550, Tp3g10190, Tp3g22860, Tp3g10200, Tp7g26450, Tp5g26150

Targets with a motif in a conserved element (116):
Tp4g20810 Tp7g34140 Tp6g23450 Tp3g15750 Tp5g08110 Tp7g24760 Tp1g37000 Tp7g32020 Tp6g05810 Tp6g32240 Tp1g03410 Tp3g12330 Tp2g09350 Tp7g37070 Tp2g11930 Tp5g24960 Tp6g19100 Tp7g34510 Tp2g26670 Tp1g20840 Tp3g13880 Tp2g14740 Tp6g22630 Tp1g13810 Tp1g08030
Tp6g19680 Tp1g18360 Tp5g02250 Tp3g10280 Tp6g17850 Tp4g25470 Tp3g20540 Tp1g06570 Tp6g32400 Tp1g14690 Tp6g00460 Tp6g36250 Tp5g08220 Tp5g17220 Tp3g04860 Tp3g21750 Tp2g21400 Tp3g28300 Tp1g41520 Tp1g40060 Tp7g32590 Tp1g22560 Tp6g18380 Tp3g06030 Tp4g10820
Tp1g00400 Tp5g21560 Tp5g04880 Tp4g17330 Tp1g13530 Tp4g14870 Tp6g23130 Tp1g27100 Tp2g01030 Tp7g26420 Tp1g09340 Tp2g06610 Tp2g11870 Tp3g13810 Tp1g35510 Tp3g05060 Tp3g33520 Tp1g37110 Tp6g08650 Tp3g18920 Tp6g38220 Tp7g30620 Tp1g20230 Tp6g26770 Tp5g04870
Tp7g24510 Tp3g30470 Tp5g35940 Tp3g04190 Tp7g26590 Tp1g02340 Tp6g39270 Tp3g10720 Tp6g18940 Tp1g26990 Tp1g14810 Tp6g07350 Tp2g24710 Tp1g08040 Tp5g03490 Tp5g09290 Tp5g07130 Tp5g09300 Tp3g08960 Tp2g24340 Tp4g20210 Tp4g18760 Tp1g12550 Tp5g22410 Tp1g41840
Tp7g18200 Tp1g08480 Tp3g31620 Tp5g33270 Tp1g25930 Tp6g01470 Tp7g01100 Tp3g21970 Tp2g08430 Tp2g13380 Tp5g29880 Tp7g26510 Tp5g21150 Tp4g12300 Tp6g05130 Tp4g29170
